# FREY1
Organism: Homo sapiens
Evidence: text mining, prediction, high-throughput screens or automatic expansion of pathway diagrams; not curated as such by hand
Identifier: C9JXX5
Protein name: Protein Frey 1

Text-mined or predicted regulation:
1. Transcription factors without a cited paper, each regulates transcription of FREY1: TFAP2C [HOCOMOCO, JASPAR, PAZAR, DoRothEA confidence C]

Intercellular roles and location: intracellular, secreted, transmembrane